tRNA modification in Dermatobacter hominis Kera-3

Genome GCF_020715685.1 (Actinomycetota); 29 of 67 orthologous groups present.

- DusA, tRNA-dihydrouridine synthase (COG0042; EC 1.3.1.91): LH044_RS18970 (WP_227757204.1, 401 aa)
- MiaA, tRNA A37 N6-isopentenylltransferase MiaA (COG0324; EC 2.5.1.75): LH044_RS04590 (WP_227758622.1, 337 aa)
- MiaB, tRNA A37 methylthiotransferase MiaB (COG0621; EC 2.8.4.3): LH044_RS04600 (WP_227758624.1, 489 aa), LH044_RS04620 (WP_227758628.1, 445 aa)
- TsaB, tRNA A37 threonylcarbamoyladenosine modification protein TsaB (COG1214): LH044_RS10830 (WP_227760047.1, 232 aa)
- TsaC, tRNA A37 threonylcarbamoyladenosine synthetase subunit TsaC/SUA5/YrdC (COG0009; EC 2.7.7.87): LH044_RS05715 (WP_227758838.1, 358 aa)
- TsaD, tRNA A37 threonylcarbamoyltransferase TsaD (COG0533; EC 2.3.1.234): LH044_RS10820 (WP_227760045.1, 349 aa)
- TsaE, tRNA A37 threonylcarbamoyladenosine biosynthesis protein TsaE (COG0802): LH044_RS10835 (WP_227760048.1, 195 aa)
- Bud32, tRNA A37 threonylcarbamoyltransferase component Bud32 (COG3642): LH044_RS04170 (WP_227758544.1, 825 aa), LH044_RS13990 (WP_227756200.1, 808 aa), LH044_RS14180 (WP_227756237.1, 820 aa)
- TrmD, tRNA G37 N-methylase TrmD (COG0336; EC 2.1.1.228): LH044_RS04910 (WP_227758679.1, 247 aa)
- MnmA, tRNA U34 2-thiouridine synthase MnmA/TrmU, contains the PP-loop ATPase domain (COG0482; EC 2.8.1.13): LH044_RS06235 (WP_227758937.1, 359 aa)
- PcnB, tRNA nucleotidyltransferase/poly(A) polymerase (COG0617; EC 2.7.7.72): LH044_RS13560 (WP_227756119.1, 465 aa)
- QueA, S-adenosylmethionine:tRNA-ribosyltransferase-isomerase (queuine synthetase) (COG0809; EC 2.4.99.17): LH044_RS01170 (WP_227757967.1, 356 aa)
- QueFC, NADPH-dependent 7-cyano-7-deazaguanine reductase QueF, C-terminal domain (COG0780; EC 1.7.1.13): LH044_RS10280 (WP_227759941.1, 136 aa)
- QueG, Epoxyqueuosine reductase QueG (queuosine biosynthesis) (COG1600; EC 1.17.99.6): LH044_RS00005 (WP_227757744.1, 382 aa)
- Gcd14, tRNA A58 N-methylase Trm61 (COG2519; EC 2.1.1.220): LH044_RS02430 (WP_227758205.1, 257 aa)
- SpoU, tRNA G18 (ribose-2'-O)-methylase SpoU (COG0566; EC 2.1.1.34): LH044_RS01435 (WP_227758018.1, 275 aa), LH044_RS01485 (WP_227758026.1, 316 aa), LH044_RS07405 (WP_227759161.1, 222 aa), LH044_RS14125 (WP_227756226.1, 345 aa)
- TadA, tRNA(Arg) A34 adenosine deaminase TadA (COG0590; EC 3.5.4.33): LH044_RS12650 (WP_227755947.1, 166 aa)
- RluF, tRNA(Tyr)-35 pseudouridylate synthase RluF (COG1187): LH044_RS01685 (WP_227758063.1, 282 aa)
- Tgt, Queuine/archaeosine tRNA-ribosyltransferase (COG0343; EC 2.4.2.29): LH044_RS01175 (WP_227757968.1, 380 aa)
- TilS, tRNA(Ile)-lysidine synthase TilS/MesJ or tRNA-C32 2-thiocytidine synthase TtcA (COG0037; EC 6.3.4.19;EC 2.8.1.-): LH044_RS02435 (WP_227758206.1, 338 aa), LH044_RS13980 (WP_227756198.1, 317 aa)
- Trm4, tRNA-C34 or C48 C5-methylase Trm4/Trm9 (COG0144; EC:2.1.1.229;EC 2.1.1.-): LH044_RS01405 (WP_227758012.1, 377 aa)
- TrmA, tRNA/tmRNA/rRNA uracil-C5-methylase, TrmA/RlmC/RlmD family (COG2265; EC 2.1.1.35;EC 2.1.1.189;EC 2.1.1.190): LH044_RS20325 (WP_227757466.1, 409 aa)
- Dcm, tRNA-C38 C5-methylase DNMT2/TRDMT1 (COG0270; EC 2.1.1.204): LH044_RS14435 (WP_227756286.1, 389 aa)
- CmoM, tRNA-U34 5-carboxymethoxyuridine methylase CmoM (COG2227; EC:2.1.1.-): LH044_RS01970 (WP_227758118.1, 230 aa), LH044_RS03470 (WP_227758410.1, 199 aa), LH044_RS06295 (WP_227758949.1, 255 aa), LH044_RS09175 (WP_227759727.1, 298 aa), LH044_RS09195 (WP_227759731.1, 241 aa), LH044_RS13565 (WP_227756120.1, 269 aa), LH044_RS19925 (WP_227757392.1, 184 aa), LH044_RS21445 (WP_227757675.1, 220 aa)
- TapT, tRNA-U47 aminocarboxypropyltransferase TapT (COG1187; EC:2.5.1.25): LH044_RS01685 (WP_227758063.1, 282 aa)
- TrmO, tRNA (Thr-GGU) A37 N6-methylase (COG1720; EC 2.1.1.-): LH044_RS13200 (WP_227756051.1, 142 aa), LH044_RS13265 (WP_227756062.1, 162 aa)
- TrmR, tRNA 5-hydroxyU34 O-methylase TrmR/YrrM (COG4122; EC 2.1.1.-): LH044_RS09585 (WP_227759806.1, 218 aa), LH044_RS14845 (WP_227756365.1, 224 aa), LH044_RS15345 (WP_227756460.1, 321 aa)
- TruA, tRNA-U38,U39,U40 pseudouridine synthase TruA (COG0101; EC 5.4.99.12): LH044_RS10885 (WP_227755616.1, 288 aa)
- TruB, tRNA-U55 pseudouridine synthase TruB (COG0130; EC 5.4.99.25): LH044_RS04760 (WP_255626091.1, 283 aa)
Not found in this genome: MiaE (COG4445), TcdA (COG1179), Pcc1 (COG2892), Trm11 (COG1041), TrmB (COG0220), MnmC (COG4121), MnmE (COG0486), MnmG (COG0445), QueC (COG0603), QueD (COG0720), QueE (COG0602), CCA1 (COG1746), Cgi121 (COG1617), Pus10 (COG1258), SEN2 (COG1676), SelU (COG2603), Tan1 (COG1818), Thg1 (COG4021), TiaS (COG1571), TmcA (COG1444), TmcAL (COG1323), Trl1 (COG5324), Trm5 (COG2520), Trm7 (COG0293), TrmFO (COG1206), TrmJ (COG0565), CmoB (COG0500), TrmK (COG2384), TrmL (COG0219), TrmN6 (COG4123), TrmY (COG1901), Trm1 (COG1867), Trm10 (COG2419), Trm14 (COG0116), TruD (COG0585), Tyw1 (COG0731), Tyw3 (COG1590),  (COG2117)
